A KEGG organism pathway
Organism: Pseudocitrobacter corydidari (Prokaryotes > Bacteria > Enterobacteria > Pseudocitrobacter)
Projected from a reference pathway through KEGG orthologs, so not all of it need apply to this organism.

Reaction sequence 1
(1) beta-D-Glucose 6-phosphate => D-Glucono-1,5-lactone 6-phosphate. beta-D-Glucose 6-phosphate + NADP+ <=> D-Glucono-1,5-lactone 6-phosphate + NADPH + H+ (R02736, EC 1.1.1.363, 1.1.1.49). Catalysed by glucose-6-phosphate 1-dehydrogenase: zwf (G163CM_08170). Alternatively: beta-D-Glucose 6-phosphate + NAD+ <=> D-Glucono-1,5-lactone 6-phosphate + NADH + H+ (R10907, EC 1.1.1.363). Catalysed by glucose-6-phosphate 1-dehydrogenase: zwf.
(2) D-Glucono-1,5-lactone 6-phosphate => 6-Phospho-D-gluconate. D-Glucono-1,5-lactone 6-phosphate + H2O <=> 6-Phospho-D-gluconate (R02035, EC 3.1.1.31). Catalysed by 6-phosphogluconolactonase: pgl_1 (G163CM_20740), pgl_2 (G163CM_30530).
(3) 6-Phospho-D-gluconate => D-Ribulose 5-phosphate. 6-Phospho-D-gluconate + NADP+ <=> D-Ribulose 5-phosphate + CO2 + NADPH + H+ (R01528, EC 1.1.1.44). Catalysed by 6-phosphogluconate dehydrogenase: gnd (G163CM_05850). Alternatively: 6-Phospho-D-gluconate + NAD+ <=> D-Ribulose 5-phosphate + CO2 + NADH + H+ (R10221, EC 1.1.1.343). Catalysed by 6-phosphogluconate dehydrogenase: gnd.
(4) D-Ribulose 5-phosphate <=> D-Xylulose 5-phosphate (R01529, EC 5.1.3.1). Catalysed by ribulose-phosphate 3-epimerase: rpe_1 (G163CM_25810), rpe_2 (G163CM_39360).
(5) From the product of step 3: D-Ribulose 5-phosphate <=> D-Ribose 5-phosphate. D-Ribose 5-phosphate <=> D-Ribulose 5-phosphate (R01056, EC 5.3.1.6). Catalysed by ribose 5-phosphate isomerase A: rpiA (G163CM_44190); ribose 5-phosphate isomerase B: lacB (G163CM_13950).
(6) D-Ribose 5-phosphate + D-Xylulose 5-phosphate <=> Sedoheptulose 7-phosphate + D-Glyceraldehyde 3-phosphate. Sedoheptulose 7-phosphate + D-Glyceraldehyde 3-phosphate <=> D-Ribose 5-phosphate + D-Xylulose 5-phosphate (R01641, EC 2.2.1.1). Catalysed by transketolase: tktB (G163CM_01930), aptA (G163CM_32450), aptB (G163CM_32460), tktA (G163CM_43980).
(7) Sedoheptulose 7-phosphate + D-Glyceraldehyde 3-phosphate <=> D-Erythrose 4-phosphate + D-Fructose 6-phosphate (R08575, EC 2.2.1.2). Catalysed by transaldolase: talB (G163CM_29000).
(8) D-Erythrose 4-phosphate + D-Xylulose 5-phosphate <=> D-Fructose 6-phosphate + D-Glyceraldehyde 3-phosphate. D-Fructose 6-phosphate + D-Glyceraldehyde 3-phosphate <=> D-Erythrose 4-phosphate + D-Xylulose 5-phosphate (R01067, EC 2.2.1.1). Catalysed by transketolase: tktB, aptA, aptB, tktA.
(9) D-Fructose 6-phosphate <=> alpha-D-Glucose 6-phosphate. alpha-D-Glucose 6-phosphate <=> D-Fructose 6-phosphate (R13199, EC 5.3.1.9). Catalysed by glucose-6-phosphate isomerase: pgi (G163CM_32820).
(10) alpha-D-Glucose 6-phosphate <=> beta-D-Glucose 6-phosphate (R02739, EC 5.3.1.9). Catalysed by glucose-6-phosphate isomerase: pgi.

Reaction sequence 2
(1) beta-D-Glucose 6-phosphate => D-Glucono-1,5-lactone 6-phosphate. Reaction R02736 (zwf), as in step 1 of reaction sequence 1.
(2) D-Glucono-1,5-lactone 6-phosphate => 6-Phospho-D-gluconate. Reaction R02035 (pgl_1, pgl_2), as in step 2 of reaction sequence 1.
(3) 6-Phospho-D-gluconate => 2-Dehydro-3-deoxy-6-phospho-D-gluconate. 6-Phospho-D-gluconate <=> 2-Dehydro-3-deoxy-6-phospho-D-gluconate + H2O (R02036, EC 4.2.1.12). Catalysed by phosphogluconate dehydratase: edd (G163CM_08180).
(4) 2-Dehydro-3-deoxy-6-phospho-D-gluconate <=> D-Glyceraldehyde 3-phosphate + Pyruvate (R05605, EC 4.1.2.14). Catalysed by 2-dehydro-3-deoxyphosphogluconate aldolase / (4S)-4-hydroxy-2-oxoglutarate aldolase: eda (G163CM_08190).

Reaction sequence 3 (genes listed for only part of it)
(1) D-Ribulose 5-phosphate + Formaldehyde <=> D-arabino-Hex-3-ulose 6-phosphate. Reaction R05338. No gene is listed for this step.
(2) D-arabino-Hex-3-ulose 6-phosphate <=> D-Fructose 6-phosphate (R05339, EC 5.3.1.27). Catalysed by 6-phospho-3-hexuloisomerase: hxlB_1 (G163CM_13990), hxlB_2 (G163CM_25830).
(3) D-Fructose 6-phosphate => D-Fructose 1,6-bisphosphate. ATP + D-Fructose 6-phosphate <=> ADP + D-Fructose 1,6-bisphosphate (R00756, EC 2.7.1.11). Catalysed by 6-phosphofructokinase 1: pfkA (G163CM_36570); 6-phosphofructokinase 2: pfkB (G163CM_09610).
(4) D-Fructose 1,6-bisphosphate <=> D-Glyceraldehyde 3-phosphate. D-Fructose 1,6-bisphosphate <=> Glycerone phosphate + D-Glyceraldehyde 3-phosphate (R01068, EC 4.1.2.13). Catalysed by fructose-bisphosphate aldolase, class II: fbaA (G163CM_44080); fructose-bisphosphate aldolase, class I: fbaB (G163CM_05330).

Further reactions
- D-Ribose 5-phosphate <=> 5-Phospho-alpha-D-ribose 1-diphosphate. ATP + D-Ribose 5-phosphate <=> AMP + 5-Phospho-alpha-D-ribose 1-diphosphate (R01049, EC 2.7.6.1). Catalysed by ribose-phosphate pyrophosphokinase: prs_1 (G163CM_09050).
- 2-Dehydro-3-deoxy-D-gluconate => 2-Dehydro-3-deoxy-6-phospho-D-gluconate. ATP + 2-Dehydro-3-deoxy-D-gluconate <=> ADP + 2-Dehydro-3-deoxy-6-phospho-D-gluconate (R01541, EC 2.7.1.45). Catalysed by 2-dehydro-3-deoxygluconokinase: kdgK_1 (G163CM_37830), kdgK_2 (G163CM_38150).
- D-Fructose 1,6-bisphosphate => D-Fructose 6-phosphate. D-Fructose 1,6-bisphosphate + H2O <=> D-Fructose 6-phosphate + Orthophosphate (R00762, EC 3.1.3.11). Catalysed by fructose-1,6-bisphosphatase II: glpX (G163CM_36780); fructose-1,6-bisphosphatase I: fbp (G163CM_30670).
- alpha-D-Glucose 6-phosphate <=> beta-D-Fructose 6-phosphate (R02740, EC 5.3.1.9). Catalysed by glucose-6-phosphate isomerase: pgi.
- D-Gluconic acid => 6-Phospho-D-gluconate. ATP + D-Gluconic acid <=> ADP + 6-Phospho-D-gluconate (R01737, EC 2.7.1.12). Catalysed by gluconokinase: gntK (G163CM_38860).
- D-Gluconic acid <=> 2-Keto-D-gluconic acid. D-Gluconic acid + NADP+ <=> 2-Keto-D-gluconic acid + NADPH + H+ (R01739, EC 1.1.1.215). Catalysed by glyoxylate/hydroxypyruvate/2-ketogluconate reductase: ghrB (G163CM_37810).
- D-Gluconic acid => 2-Keto-D-gluconic acid. D-Gluconic acid + FAD <=> 2-Keto-D-gluconic acid + FADH2 (R01741, EC 1.1.99.3). Catalysed by gluconate 2-dehydrogenase alpha chain: G163CM_18140; gluconate 2-dehydrogenase gamma chain: G163CM_18150.
- D-Ribose <=> D-Ribose 5-phosphate. ATP + D-Ribose <=> ADP + D-Ribose 5-phosphate (R01051, EC 2.7.1.15). Catalysed by ribokinase: rbsK_1 (G163CM_35180), rbsK_2 (G163CM_35890).
- alpha-D-Ribose 1-phosphate <=> D-Ribose 5-phosphate (R01057, EC 5.4.2.2, 5.4.2.7). Catalysed by phosphoglucomutase: pgm (G163CM_21540); phosphopentomutase: deoB (G163CM_29360).
- 2-Deoxy-D-ribose 1-phosphate <=> 2-Deoxy-D-ribose 5-phosphate (R02749, EC 5.4.2.7). Catalysed by phosphopentomutase: deoB.
- 2-Deoxy-D-ribose 5-phosphate <=> D-Glyceraldehyde 3-phosphate. 2-Deoxy-D-ribose 5-phosphate <=> D-Glyceraldehyde 3-phosphate + Acetaldehyde (R01066, EC 4.1.2.4). Catalysed by deoxyribose-phosphate aldolase: deoC (G163CM_29380).
- Deoxyribose <=> 2-Deoxy-D-ribose 5-phosphate. 2-Deoxy-D-ribose 5-phosphate + ADP <=> Deoxyribose + ATP (R02750, EC 2.7.1.15, 2.7.1.229). Catalysed by ribokinase: rbsK_1, rbsK_2.
- D-Glucose => D-Glucono-1,5-lactone. D-Glucose + Ubiquinone <=> D-Glucono-1,5-lactone + Ubiquinol (R06620, EC 1.1.5.2). Catalysed by quinoprotein glucose dehydrogenase: gdhB (G163CM_25190), gcd (G163CM_27750).
- D-Ribose 1,5-bisphosphate => 5-Phospho-alpha-D-ribose 1-diphosphate. D-Ribose 1,5-bisphosphate + ATP <=> 5-Phospho-alpha-D-ribose 1-diphosphate + ADP (R06836, EC 2.7.4.23). Catalysed by ribose 1,5-bisphosphokinase: phnN (G163CM_32090).

This pathway is Pentose phosphate pathway - Pseudocitrobacter corydidari.
KEGG pathway psgc00030
Class: Metabolism > Carbohydrate metabolism

Modules complete in this genome
- Glucuronate degradation, glucuronate => pyruvate + glyceraldehyde-3P (M00061)
- Pentose phosphate pathway (Pentose phosphate cycle) (M00004)
- PRPP biosynthesis, ribose-5P => PRPP (M00005)
- Pentose phosphate pathway, oxidative phase, glucose-6P => ribulose-5P (M00006)
- Pentose phosphate pathway, non-oxidative phase, fructose-6P => ribose-5P (M00007)
- Entner-Doudoroff pathway, glucose-6P => glyceraldehyde-3P + pyruvate (M00008)
- Galacturonate degradation, bacteria, galacturonate => pyruvate + glyceraldehyde-3P (M00631)
